Organism: Massilia oculi. Proteins placed by automatic annotation (unreviewed entries).

Sub-pathway: D-ribose 5-phosphate from D-ribulose 5-phosphate (non-oxidative stage)
Step 1 of 1: ribose-5-phosphate isomerase (EC 5.3.1.6). Genes: rpiA (DIR46_19780, A0A2S2DR26)
  aldehydo-D-ribose 5-phosphate = D-ribulose 5-phosphate [RHEA:14657]

Sub-pathway: D-glyceraldehyde 3-phosphate and beta-D-fructose 6-phosphate from D-ribose 5-phosphate and D-xylulose 5-phosphate (non-oxidative stage)
Step 2 of 3: transaldolase (EC 2.2.1.2). Genes: tal (DIR46_19620, A0A2S2DNK4)
  D-sedoheptulose 7-phosphate + D-glyceraldehyde 3-phosphate = D-erythrose 4-phosphate + beta-D-fructose 6-phosphate [RHEA:17053]

Sub-pathway: D-ribulose 5-phosphate from D-glucose 6-phosphate (oxidative stage)
Step 1 of 3: glucose-6-phosphate dehydrogenase (NADP(+)) (EC 1.1.1.49); glucose-6-phosphate dehydrogenase [NAD(P)(+)] (EC 1.1.1.363). Genes: zwf (DIR46_19640, A0A2S2DM28), zwf (DIR46_25220, A0A2S2DPU5)
  D-glucose 6-phosphate + NADP(+) = 6-phospho-D-glucono-1,5-lactone + NADPH + H(+) [RHEA:15841]

Pathway: pentose phosphate pathway (carbohydrate degradation) in Massilia oculi.
